# 19 > 2 > 2 > 12 > 5 > 3 > 20 > 2

Organism: Solanum tuberosum
Source: MapMan bin assignment (Mercator4 v7, UniTato)

Genes assigned to this bin (4):
Soltu.DM.10G005670, Soltu.DM.07G024280, Soltu.DM.12G029670, Soltu.DM.08G028730

Identifier: 19.2.2.12.5.3.20.2
Parent bin: 19 > 2 > 2 > 12 > 5 > 3 > 20
